L-methionine biosynthesis via salvage pathway in Sphingomonas naasensis

Class: Amino-acid biosynthesis. Proteins placed by automatic annotation (unreviewed entries).

Sub-pathway: S-methyl-5-thio-alpha-D-ribose 1-phosphate from S-methyl-5'-thioadenosine (phosphorylase route)
Step 1 of 1: S-methyl-5'-thioadenosine phosphorylase (EC 2.4.2.28). Genes: mtnP (E5A74_11795, A0A4V3QWH5)
  S-methyl-5'-thioadenosine + phosphate = 5-(methylsulfanyl)-alpha-D-ribose 1-phosphate + adenine [RHEA:11852]

Sub-pathway: L-methionine from S-methyl-5-thio-alpha-D-ribose 1-phosphate
Step 1 of 6: S-methyl-5-thioribose-1-phosphate isomerase (EC 5.3.1.23). Genes: mtnA (E5A74_03480, A0A4S1WVF2)
  5-(methylsulfanyl)-alpha-D-ribose 1-phosphate = 5-(methylsulfanyl)-D-ribulose 1-phosphate [RHEA:19989]
  5-deoxy-alpha-D-ribose 1-phosphate = 5-deoxy-D-ribulose 1-phosphate [RHEA:61296]
Step 2 of 6: methylthioribulose 1-phosphate dehydratase (EC 4.2.1.109). Genes: mtnB (E5A74_03495, A0A4S1WT30)
  5-(methylsulfanyl)-D-ribulose 1-phosphate = 5-methylsulfanyl-2,3-dioxopentyl phosphate + H2O [RHEA:15549]
Step 3 of 6: acireductone synthase (EC 3.1.3.77). Genes: mtnC (E5A74_03485, A0A4S1WS66)
  5-methylsulfanyl-2,3-dioxopentyl phosphate + H2O = 1,2-dihydroxy-5-(methylsulfanyl)pent-1-en-3-one + phosphate [RHEA:21700]
Step 5 of 6: acireductone dioxygenase (Fe(2+)-requiring) (EC 1.13.11.54); acireductone dioxygenase (Ni(2+)-requiring) (EC 1.13.11.53). Genes: mtnD (E5A74_03490, A0A4V3QXE8)
  1,2-dihydroxy-5-(methylsulfanyl)pent-1-en-3-one + O2 = 4-methylsulfanyl-2-oxobutanoate + formate + 2 H(+) [RHEA:24504]
  1,2-dihydroxy-5-(methylsulfanyl)pent-1-en-3-one + O2 = 3-(methylsulfanyl)propanoate + CO + formate + 2 H(+) [RHEA:14161]
